GMP biosynthesis in Pseudomonas segetis

Class: Purine metabolism. Proteins placed by automatic annotation (unreviewed entries).

Sub-pathway: GMP from XMP (L-Gln route)
Step 1 of 1: GMP synthase (glutamine-hydrolyzing) (EC 6.3.5.2). Genes: guaA (SAMN05216255_0426, A0A238ZHM2)
  XMP + L-glutamine + ATP + H2O = GMP + L-glutamate + AMP + diphosphate + 2 H(+) [RHEA:11680]
